A KEGG organism pathway
Organism: Pulveribacter suum (Prokaryotes > Bacteria > Betaproteobacteria > Pulveribacter)
Projected from a reference pathway through KEGG orthologs, so not all of it need apply to this organism.

[Reaction sequence 1]
1) D-Fructose 6-phosphate + D-Glyceraldehyde 3-phosphate <=> D-Erythrose 4-phosphate + D-Xylulose 5-phosphate (R01067, EC 2.2.1.1). Catalysed by transketolase: tkt (C7H73_01085).
2) D-Erythrose 4-phosphate + D-Fructose 6-phosphate <=> Sedoheptulose 7-phosphate + D-Glyceraldehyde 3-phosphate. Sedoheptulose 7-phosphate + D-Glyceraldehyde 3-phosphate <=> D-Erythrose 4-phosphate + D-Fructose 6-phosphate (R08575, EC 2.2.1.2). Catalysed by transaldolase: tal (C7H73_14415).
3) Sedoheptulose 7-phosphate + D-Glyceraldehyde 3-phosphate <=> D-Ribose 5-phosphate + D-Xylulose 5-phosphate (R01641, EC 2.2.1.1). Catalysed by transketolase: tkt.
4) D-Xylulose 5-phosphate <=> D-Ribulose 5-phosphate. D-Ribulose 5-phosphate <=> D-Xylulose 5-phosphate (R01529, EC 5.1.3.1). Catalysed by ribulose-phosphate 3-epimerase: C7H73_01540.
5) D-Ribulose 5-phosphate <=> D-Ribose 5-phosphate. D-Ribose 5-phosphate <=> D-Ribulose 5-phosphate (R01056, EC 5.3.1.6). Catalysed by ribose 5-phosphate isomerase A: C7H73_10195.

[Reaction sequence 2 (genes listed for only part of it)]
1) beta-D-Glucose 6-phosphate => D-Glucono-1,5-lactone 6-phosphate. beta-D-Glucose 6-phosphate + NADP+ <=> D-Glucono-1,5-lactone 6-phosphate + NADPH + H+ (R02736, EC 1.1.1.363, 1.1.1.49). Catalysed by glucose-6-phosphate 1-dehydrogenase: zwf (C7H73_14420). Alternatively: beta-D-Glucose 6-phosphate + NAD+ <=> D-Glucono-1,5-lactone 6-phosphate + NADH + H+ (R10907, EC 1.1.1.363). Catalysed by glucose-6-phosphate 1-dehydrogenase: zwf.
2) D-Glucono-1,5-lactone 6-phosphate => 6-Phospho-D-gluconate. Reaction R02035. No gene is listed for this step.
3) 6-Phospho-D-gluconate => D-Ribulose 5-phosphate. Reaction R01528 or R10221. No gene is listed for this step.
4) D-Ribulose 5-phosphate <=> D-Xylulose 5-phosphate. Reaction R01529 (C7H73_01540), as in step 4 of reaction sequence 1.
5) From the product of step 3: D-Ribulose 5-phosphate <=> D-Ribose 5-phosphate. Reaction R01056 (C7H73_10195), as in step 5 of reaction sequence 1.
6) D-Ribose 5-phosphate + D-Xylulose 5-phosphate <=> Sedoheptulose 7-phosphate + D-Glyceraldehyde 3-phosphate. Reaction R01641 (tkt), as in step 3 of reaction sequence 1.
7) Sedoheptulose 7-phosphate + D-Glyceraldehyde 3-phosphate <=> D-Erythrose 4-phosphate + D-Fructose 6-phosphate. Reaction R08575 (tal), as in step 2 of reaction sequence 1.
8) D-Erythrose 4-phosphate + D-Xylulose 5-phosphate <=> D-Fructose 6-phosphate + D-Glyceraldehyde 3-phosphate. Reaction R01067 (tkt), as in step 1 of reaction sequence 1.
9) D-Fructose 6-phosphate <=> alpha-D-Glucose 6-phosphate. alpha-D-Glucose 6-phosphate <=> D-Fructose 6-phosphate (R13199, EC 5.3.1.9). Catalysed by glucose-6-phosphate isomerase: C7H73_14410.
10) alpha-D-Glucose 6-phosphate <=> beta-D-Glucose 6-phosphate (R02739, EC 5.3.1.9). Catalysed by glucose-6-phosphate isomerase: C7H73_14410.

[Reaction sequence 3 (genes listed for only part of it)]
1) beta-D-Glucose 6-phosphate => D-Glucono-1,5-lactone 6-phosphate. Reaction R02736 (zwf), as in step 1 of reaction sequence 2.
2) D-Glucono-1,5-lactone 6-phosphate => 6-Phospho-D-gluconate. Reaction R02035. No gene is listed for this step.
3) 6-Phospho-D-gluconate => 2-Dehydro-3-deoxy-6-phospho-D-gluconate. 6-Phospho-D-gluconate <=> 2-Dehydro-3-deoxy-6-phospho-D-gluconate + H2O (R02036, EC 4.2.1.12). Catalysed by phosphogluconate dehydratase: C7H73_09540.
4) 2-Dehydro-3-deoxy-6-phospho-D-gluconate <=> D-Glyceraldehyde 3-phosphate + Pyruvate (R05605, EC 4.1.2.14). Catalysed by 2-dehydro-3-deoxyphosphogluconate aldolase / (4S)-4-hydroxy-2-oxoglutarate aldolase: C7H73_07375.

[Further reactions]
* D-Fructose 1,6-bisphosphate <=> D-Glyceraldehyde 3-phosphate. D-Fructose 1,6-bisphosphate <=> Glycerone phosphate + D-Glyceraldehyde 3-phosphate (R01068, EC 4.1.2.13). Catalysed by fructose-bisphosphate aldolase, class II: C7H73_01030.
* D-Ribose 5-phosphate <=> 5-Phospho-alpha-D-ribose 1-diphosphate. ATP + D-Ribose 5-phosphate <=> AMP + 5-Phospho-alpha-D-ribose 1-diphosphate (R01049, EC 2.7.6.1). Catalysed by ribose-phosphate pyrophosphokinase: C7H73_13545.
* 6-Phospho-D-gluconate => 6-Phospho-2-dehydro-D-gluconate. 6-Phospho-D-gluconate + NAD+ <=> 6-Phospho-2-dehydro-D-gluconate + NADH + H+ (R02032, EC 1.1.1.43). Catalysed by phosphogluconate 2-dehydrogenase: C7H73_07370.
* 6-Phospho-D-gluconate => 6-Phospho-2-dehydro-D-gluconate. 6-Phospho-D-gluconate + NADP+ <=> 6-Phospho-2-dehydro-D-gluconate + NADPH + H+ (R02034, EC 1.1.1.43). Catalysed by phosphogluconate 2-dehydrogenase: C7H73_07370.
* D-Fructose 1,6-bisphosphate => D-Fructose 6-phosphate. D-Fructose 1,6-bisphosphate + H2O <=> D-Fructose 6-phosphate + Orthophosphate (R00762, EC 3.1.3.11). Catalysed by fructose-1,6-bisphosphatase I: C7H73_08220.
* alpha-D-Glucose 6-phosphate <=> beta-D-Fructose 6-phosphate (R02740, EC 5.3.1.9). Catalysed by glucose-6-phosphate isomerase: C7H73_14410.
* D-Gluconic acid => 6-Phospho-D-gluconate. ATP + D-Gluconic acid <=> ADP + 6-Phospho-D-gluconate (R01737, EC 2.7.1.12). Catalysed by gluconokinase: C7H73_09560.
* D-Gluconic acid <=> 2-Keto-D-gluconic acid. D-Gluconic acid + NADP+ <=> 2-Keto-D-gluconic acid + NADPH + H+ (R01739, EC 1.1.1.215). Catalysed by glyoxylate/hydroxypyruvate/2-ketogluconate reductase: C7H73_07545.
* 2-Keto-D-gluconic acid => 6-Phospho-2-dehydro-D-gluconate. ATP + 2-Keto-D-gluconic acid <=> ADP + 6-Phospho-2-dehydro-D-gluconate (R02658, EC 2.7.1.13). Catalysed by dehydrogluconokinase: C7H73_07365.
* D-Glycerate => 2-Phospho-D-glycerate. D-Glycerate + ATP <=> 2-Phospho-D-glycerate + ADP (R08572, EC 2.7.1.165). Catalysed by glycerate 2-kinase: C7H73_12275.

The pathway described above: Pentose phosphate pathway - Pulveribacter suum
KEGG pathway melm00030
Class: Metabolism > Carbohydrate metabolism

[Modules complete in this genome]
* PRPP biosynthesis, ribose-5P => PRPP (M00005)
* Pentose phosphate pathway, non-oxidative phase, fructose-6P => ribose-5P (M00007)
